# Protein homeostasis > proteolysis > serine-type peptidase activities > chloroplast Clp-type protease complex

Organism: Trochodendron aralioides
Source: MapMan bin assignment (PLAZA 5.0)

Protein homeostasis > proteolysis > serine-type peptidase activities > chloroplast Clp-type protease complex > proteolytic core component ClpP1/3-6 (6):
TAR362G0368, TAR362G0602, TAR375G0187, TAR622G0238, TAR625G1320, TAR633G1319

Protein homeostasis > proteolysis > serine-type peptidase activities > chloroplast Clp-type protease complex > non-proteolytic core component ClpR (4):
TAR628G0151, TAR629G1522, TAR633G0202, TAR636G0346

Protein homeostasis > proteolysis > serine-type peptidase activities > chloroplast Clp-type protease complex > plant-specific stabilizing component ClpT (2):
- TAR375G1145
- TAR636G0670

Protein homeostasis > proteolysis > serine-type peptidase activities > chloroplast Clp-type protease complex > chaperone component ClpC (3):
TAR371G0742 TAR622G0976 TAR629G2448

Protein homeostasis > proteolysis > serine-type peptidase activities > chloroplast Clp-type protease complex > chaperone component ClpD (1):
- TAR374G0640

Protein homeostasis > proteolysis > serine-type peptidase activities > chloroplast Clp-type protease complex > adaptor component ClpS (2):
- TAR374G1390
- TAR622G0464

Protein homeostasis > proteolysis > serine-type peptidase activities > chloroplast Clp-type protease complex > adaptor component ClpF (1):
TAR622G0636

Identifier: 19.4.2.9
Parent bin: Protein homeostasis > proteolysis > serine-type peptidase activities
Child terms with annotated genes: Protein homeostasis > proteolysis > serine-type peptidase activities > chloroplast Clp-type protease complex > proteolytic core component ClpP1/3-6 (6); Protein homeostasis > proteolysis > serine-type peptidase activities > chloroplast Clp-type protease complex > non-proteolytic core component ClpR (4); Protein homeostasis > proteolysis > serine-type peptidase activities > chloroplast Clp-type protease complex > plant-specific stabilizing component ClpT (2); Protein homeostasis > proteolysis > serine-type peptidase activities > chloroplast Clp-type protease complex > chaperone component ClpC (3); Protein homeostasis > proteolysis > serine-type peptidase activities > chloroplast Clp-type protease complex > chaperone component ClpD (1); Protein homeostasis > proteolysis > serine-type peptidase activities > chloroplast Clp-type protease complex > adaptor component ClpS (2); Protein homeostasis > proteolysis > serine-type peptidase activities > chloroplast Clp-type protease complex > adaptor component ClpF (1)
